Organism: Panicum hallii
Source: MapMan bin assignment (PLAZA 5.0)

E3 ligase (1):
Pahal.2G470300

Retrotranslocase (1):
Pahal.3G217200

MapMan bin: Protein homeostasis > ubiquitin-proteasome system > membrane-associated protein degradation > chloroplast-associated protein degradation (CHLORAD)
Identifier: 19.2.4.3
Parent bin: Protein homeostasis > ubiquitin-proteasome system > membrane-associated protein degradation
Child terms with annotated genes: Protein homeostasis > ubiquitin-proteasome system > membrane-associated protein degradation > chloroplast-associated protein degradation (CHLORAD) > E3 ubiquitin protein ligase (SP1) (1); Protein homeostasis > ubiquitin-proteasome system > membrane-associated protein degradation > chloroplast-associated protein degradation (CHLORAD) > protein retrotranslocase (SP2) (1)
